AMP biosynthesis via de novo pathway in Paucilactobacillus oligofermentans DSM 15707 = LMG 22743

Class: Purine metabolism. Proteins placed by automatic annotation (unreviewed entries).

Sub-pathway: AMP from IMP
Step 1 of 2: adenylosuccinate synthase (EC 6.3.4.4). Genes: purA (FC70_GL001339, A0A0R1RFS1)
  IMP + L-aspartate + GTP = N(6)-(1,2-dicarboxyethyl)-AMP + GDP + phosphate + 2 H(+) [RHEA:15753]
Step 2 of 2: adenylosuccinate lyase (EC 4.3.2.2). Genes: FC70_GL001340 (A0A0R1RR86)
  N(6)-(1,2-dicarboxyethyl)-AMP = fumarate + AMP [RHEA:16853]
  (2S)-2-[5-amino-1-(5-phospho-beta-D-ribosyl)imidazole-4-carboxamido]succinate = 5-amino-1-(5-phospho-beta-D-ribosyl)imidazole-4-carboxamide + fumarate [RHEA:23920]
